Selenocompound metabolism - Stomoxys calcitrans (stable fly)
KEGG pathway scac00450
Organism: Stomoxys calcitrans (stable fly) (Eukaryotes > Animals > Insects > Diptera)
Derived from the reference map by orthology, which does not show that the pathway is active here.
Only part of this genome's gene assignments is listed here.
Class: Metabolism > Metabolism of other amino acids

Reactions
* O-Phosphoseryl-tRNA(Sec) + Selenophosphoric acid => L-Selenocysteinyl-tRNA(Sec). O-Phosphoseryl-tRNA(Sec) + Selenophosphoric acid + H2O <=> L-Selenocysteinyl-tRNA(Sec) + 2 Orthophosphate (R08224, EC 2.9.1.2). Catalysed by O-phospho-L-seryl-tRNASec:L-selenocysteinyl-tRNA synthase: 106081885.
* Selenate => Adenylyl selenate. ATP + Selenate <=> Diphosphate + Adenylyl selenate (R04929, EC 2.7.7.4). Catalysed by 3'-phosphoadenosine 5'-phosphosulfate synthase: Papss (106086275).
* Se-Methyl-L-selenocysteine => Methaneselenol. Se-Methyl-L-selenocysteine + H2O <=> Pyruvate + Ammonia + Methaneselenol (R09366, EC 4.4.1.1, 4.4.1.13). Catalysed by kynurenine---oxoglutarate transaminase / cysteine-S-conjugate beta-lyase / glutamine---phenylpyruvate transaminase: Kyat (106093036); cystathionine gamma-lyase: Cth (106084558).
* Se-Methyl-L-selenocysteine => Methylselenopyruvate. Se-Methyl-L-selenocysteine + 4-Methylthio-2-oxobutanoic acid <=> Methylselenopyruvate + L-Methionine (R09373, EC 2.6.1.-). Catalysed by kynurenine---oxoglutarate transaminase / cysteine-S-conjugate beta-lyase / glutamine---phenylpyruvate transaminase: Kyat.
* L-Selenocystathionine => Selenohomocysteine. L-Selenocystathionine + H2O <=> Selenohomocysteine + Ammonia + Pyruvate (R04941, EC 4.4.1.13). Catalysed by kynurenine---oxoglutarate transaminase / cysteine-S-conjugate beta-lyase / glutamine---phenylpyruvate transaminase: Kyat.
* L-Selenomethionine => Methaneselenol. L-Selenomethionine + H2O <=> Methaneselenol + Ammonia + 2-Oxobutanoate (R04770, EC 4.4.1.1). Catalysed by cystathionine gamma-lyase: Cth.
* L-Seryl-tRNA(Sec) => O-Phosphoseryl-tRNA(Sec). L-Seryl-tRNA(Sec) + ATP <=> O-Phosphoseryl-tRNA(Sec) + ADP (R08223, EC 2.7.1.164). Catalysed by O-phosphoseryl-tRNA(Sec) kinase: Pstk (106094461).
